Organism: Kitasatospora aureofaciens. Proteins placed by automatic annotation (unreviewed entries).

Member: cytochrome-c oxidase (EC 7.1.1.9). Genes: HS99_0032960 (A0A1E7N491), HS99_0028510 (A0A1E7N7V6)
  4 Fe(II)-[cytochrome c] + O2 + 8 H(+)(in) = 4 Fe(III)-[cytochrome c] + 2 H2O + 4 H(+)(out) [RHEA:11436]

Pathway: oxidative phosphorylation (energy metabolism) in Kitasatospora aureofaciens.
